MapMan bin: Protein translocation > chloroplast > thylakoid membrane Tat translocation system > component Tha4
Species: Oryza sativa Kitaake
Database: MapMan bin assignment (PLAZA 5.0)
Identifier: 23.1.6.2
Parent bin: Protein translocation > chloroplast > thylakoid membrane Tat translocation system

Genes assigned to this bin (1):
- OsKitaake03g265100
